# RNA processing > organelle machinery > plastidial mRNA stabilisation > ribonucleoprotein (CP33a)

Organism: Allium sativum
Source: MapMan bin assignment (PLAZA 5.0)

Genes assigned to this bin (1):
- Asa7G01631

Identifier: 16.11.2.3
Parent bin: RNA processing > organelle machinery > plastidial mRNA stabilisation
